One subsystem of EMBL GEMs Dietzia alimentaria 72, a genome-scale metabolic model of Dietzia alimentaria 72: 30 reactions and 14 genes.
The model file names no subsystems; reactions are grouped by the subsystem or pathway that their identifiers have in BiGG, VMH, KEGG or MetaCyc, so a group may be only a fragment of its pathway.

- Arsenate + 2 Reduced glutathione → Arsenite + Oxidized glutathione + H2O in the cytosol. Arsenate reductase (EC 1.20.4.1), encoded by WP_010542355.1.
- ATP [cytosol] + Cu2+ [cytosol] + H2O [cytosol] → ADP [cytosol] + H+ [cytosol] + Phosphate [cytosol] + Cu2+ [periplasm]. Copper (Cu+2) ABC transporter (periplasm) (EC 3.6.3.4), encoded by WP_010542379.1.
- Reduced FMN + Isethionic acid + O2 → FMN + Glycolaldehyde + H+ + H2O + Sulfite in the cytosol. FMNH2-dependent monooxygenase (EC 1.14.14.5), encoded by WP_010540165.1.
- Reduced FMN + Methanesulfonate + O2 → Formaldehyde + FMN + H+ + H2O + Sulfite in the cytosol. FMNH2-dependent monooxygenase (methanesulfonate) (EC 1.14.14.5), encoded by WP_010540165.1.
- Ethanesulfonate + Reduced FMN + O2 → Acetaldehyde + FMN + H+ + H2O + Sulfite in the cytosol. FMNH2-dependent monooxygenase (ethanesulfonate), encoded by WP_010540165.1.
- ATP [cytosol] + H2O [cytosol] + Magnesium [periplasm] → ADP [cytosol] + H+ [cytosol] + Magnesium [cytosol] + Phosphate [cytosol]. Magnesium (Mg+2) ABC transporter (ubtake, periplasm) (EC 3.6.3.2), encoded by WP_010540062.1 or WP_010542585.1.
- Mn2+ [cytosol] + H+ [periplasm] → H+ [cytosol] + Mn2+ [periplasm]. Manganese (Mn+2) transport out via proton antiport (periplasm), encoded by WP_010541232.1 or WP_050815279.1.
- Ammonium [periplasm] ⇌ Ammonium [cytosol]. Ammonia reversible transport (periplasm), spontaneous (no gene).
- O2 [periplasm] ⇌ O2 [cytosol]. O2 transport via diffusion (periplasm), spontaneous (no gene).
- ATP [cytosol] + H2O [cytosol] + Salmochelin-S4-Fe-III [periplasm] → ADP [cytosol] + H+ [cytosol] + Phosphate [cytosol] + Salmochelin-S4-Fe-III [cytosol]. Salmochelin S4 Fe III transport via ABC system periplasm, no gene assigned.
- FADH2 + 2 Salmochelin-S4-Fe-III → FAD + 2 Fe2+ + 2 H+ + 2 Salmochelin-S4 in the cytosol. Salmochelin S4 Fe III reduction Fe III unloading, no gene assigned.
- Fe2+ [cytosol] + H+ [periplasm] → H+ [cytosol] + Fe2+ [periplasm]. Iron (Fe+2) transport out via proton antiport (periplasm), encoded by WP_050815279.1.
- ATP [cytosol] + H2O [cytosol] + Fe2+ [periplasm] → ADP [cytosol] + Fe2+ [cytosol] + H+ [cytosol] + Phosphate [cytosol]. Iron (II) transport via ABC system (periplasm), encoded by WP_010540454.1.
- 4 Fe2+ + 4 H+ + O2 → 4 Fe3+ + 2 H2O in the periplasm. Ferroxidase (EC 1.16.3.1), encoded by WP_010540326.1.
- ATP [cytosol] + H2O [cytosol] + Fe3+ [periplasm] → ADP [cytosol] + Fe3+ [cytosol] + H+ [cytosol] + Phosphate [cytosol]. Iron (III) transport via ABC system (periplasm to cytoplasm) (EC 3.6.3.30), no gene assigned.
- H+ [periplasm] + Salmochelin-S4 [periplasm] → H+ [cytosol] + Salmochelin-S4 [extracellular space]. Salmochelin S4 transport secretion periplasm, no gene assigned.
- ATP [cytosol] + Cadmium [cytosol] + H2O [cytosol] → ADP [cytosol] + H+ [cytosol] + Phosphate [cytosol] + Cadmium [periplasm]. Cadmium (Cd+2) ABC transporter (periplasm) (EC 3.6.3.46), encoded by WP_010542379.1.
- Cadmium [periplasm] → Cadmium [cytosol]. Cadmium (+2) transport in via permease (no H+), no gene assigned.
- Cadmium [cytosol] + H+ [periplasm] → H+ [cytosol] + Cadmium [periplasm]. Cadmium (Cd+2) transport out via proton antiport (periplasm), encoded by WP_010541232.1 or WP_050815279.1.
- ATP [cytosol] + Co2+ [cytosol] + H2O [cytosol] → ADP [cytosol] + H+ [cytosol] + Phosphate [cytosol] + Co2+ [periplasm]. Cobalt (Co+2) ABC transporter (periplasm), encoded by WP_010542235.1 or WP_010542379.1.
- ATP [cytosol] + H2O [cytosol] + Co2+ [periplasm] → ADP [cytosol] + Co2+ [cytosol] + H+ [cytosol] + Phosphate [cytosol]. Cobalt II transport via ABC system periplasm I, no gene assigned.
- Co2+ [cytosol] + H+ [periplasm] → H+ [cytosol] + Co2+ [periplasm]. Cobalt (Co+2) transport out via proton antiport (periplasm), encoded by WP_010541232.1 or WP_050815279.1.
- H+ [periplasm] + Potassium [periplasm] → H+ [cytosol] + Potassium [cytosol]. Potassium transport in via proton symport (periplasm), encoded by WP_010541628.1 or WP_010541982.1.
- Potassium [cytosol] + H+ [periplasm] → H+ [cytosol] + Potassium [periplasm]. Potassium transport out via proton antiport (periplasm), encoded by WP_010541385.1.
- ATP [cytosol] + H2O [cytosol] + Nickel [cytosol] → ADP [cytosol] + H+ [cytosol] + Phosphate [cytosol] + Nickel [periplasm]. Nickle (Ni+2) ABC transporter (periplasm) (EC 3.6.3.24), encoded by WP_010542379.1.
- Nickel [periplasm] → Nickel [cytosol]. Nickel (+2) transport in via permease (no H+), no gene assigned.
- Nickel [cytosol] + H+ [periplasm] → H+ [cytosol] + Nickel [periplasm]. Nickle (Ni+2) transport out via proton antiport (periplasm), encoded by WP_010541232.1 or WP_050815279.1.
- ATP [cytosol] + H2O [cytosol] + Zinc [cytosol] → ADP [cytosol] + H+ [cytosol] + Phosphate [cytosol] + Zinc [periplasm]. Zinc (Zn+2) ABC transporter, efflux (periplasm) (EC 3.6.3.5), encoded by WP_010539573.1 or WP_010542379.1.
- Zinc [periplasm] → Zinc [cytosol]. Zinc transport in via permease (no H+), no gene assigned.
- Zinc [cytosol] + H+ [periplasm] → H+ [cytosol] + Zinc [periplasm]. Zinc (Zn+2) transport out via proton antiport (periplasm), encoded by WP_010541232.1 or WP_050815279.1.

Subsystem: Inorganic Ion Transport and Metabolism